# A6IFA2
Organism: Rattus norvegicus (translated from human by orthology)
Identifier: A6IFA2

Regulation collected from pathway and interaction resources:
1. E2f4 regulates transcription of A6IFA2 [HTRIdb; PMID 17531812]